Nitrospiraceae bacterium isolate NOB01 (Dengtongchu/Genome-metabolic-model): Alanine and Aspartate Metabolism
Organism: Nitrospiraceae bacterium
5 reactions and 10 genes.
The model file names no subsystems; reactions are grouped by the subsystem or pathway that their identifiers have in BiGG, VMH, KEGG or MetaCyc, so a group may be only a fragment of its pathway.

reaction | equation | compartment | EC | gene rule | PMID
ALAR: Alanine racemase | L-Alanine <-> D-Alanine | cytosol | 5.1.1.1 | MEX5213561_1 or MEX5215645_1 | -
ALATA_L: L-alanine transaminase | 2-Oxoglutarate + L-Alanine <-> L-Glutamate + Pyruvate | cytosol | 2.6.1.2 | MEX5213806_1 | -
ASPTA: Aspartate transaminase | 2-Oxoglutarate + L-Aspartate <-> L-Glutamate + Oxaloacetate | cytosol | 2.6.1.1 | MEX5213514_1 or MEX5213916_1 | -
ASNN: L-asparaginase | L-Asparagine + H2O -> L-Aspartate + Ammonium | cytosol | 3.5.1.1, 3.5.1.38, 3.5.5.4 | MEX5215559_1 | -
ASNS1: Asparagine synthase (glutamine-hydrolysing) | L-Aspartate + ATP + L-Glutamine + H2O -> AMP + L-Asparagine + L-Glutamate + H+ + Diphosphate | cytosol | 6.3.5.4 | MEX5213170_1 or MEX5213607_1 or MEX5213761_1 or MEX5214594_1 | -